Pyridoxal phosphate biosynthesis in Brooklawnia sp. SH051

Genome GCF_030297015.1 (Actinomycetota); 6 of 8 orthologous groups present.

- PdxB, 4-phosphoerythronate dehydrogenase (COG1052; EC 1.1.1.290): QUE25_RS03895 (WP_286267755.1, 320 aa), QUE25_RS06550 (WP_286268332.1, 320 aa), QUE25_RS07265 (WP_286263539.1, 322 aa), QUE25_RS07350 (WP_286263574.1, 315 aa)
  4-phospho-D-erythronate + NAD(+) = (R)-3-hydroxy-2-oxo-4-phosphooxybutanoate + NADH + H(+)
- dxs, Deoxyxylulose-5-phosphate synthase (COG1154; EC 2.2.1.7): QUE25_RS01010 (WP_286266719.1, 636 aa)
  D-glyceraldehyde 3-phosphate + pyruvate + H(+) = 1-deoxy-D-xylulose 5-phosphate + CO2
- pdxK, Pyridoxal/pyridoxine/pyridoxamine kinase (COG2240; EC 2.7.1.35): QUE25_RS00250 (WP_286266433.1, 283 aa)
  pyridoxal + ATP = pyridoxal 5'-phosphate + ADP + H(+)
- pdxH, Pyridoxine/pyridoxamine 5'-phosphate oxidase (COG0259; EC 1.4.3.5): QUE25_RS03900 (WP_286267756.1, 213 aa)
  (1) pyridoxamine 5'-phosphate + O2 + H2O = pyridoxal 5'-phosphate + H2O2 + NH4(+). (2) pyridoxine 5'-phosphate + O2 = pyridoxal 5'-phosphate + H2O2
- SNZ1, Pyridoxal 5'-phosphate synthase subunit PdxS (COG0214; EC 4.3.3.6): QUE25_RS09065 (WP_286264216.1, 295 aa)
  aldehydo-D-ribose 5-phosphate + D-glyceraldehyde 3-phosphate + L-glutamine = pyridoxal 5'-phosphate + L-glutamate + phosphate + 3 H2O + H(+)
- SNZ2, Pyridoxal 5'-phosphate synthase subunit PdxT (glutamine amidotransferase) (COG0311; EC 4.3.3.6): QUE25_RS09060 (WP_286264213.1, 224 aa)
  aldehydo-D-ribose 5-phosphate + D-glyceraldehyde 3-phosphate + L-glutamine = pyridoxal 5'-phosphate + L-glutamate + phosphate + 3 H2O + H(+)
Not found in this genome: pdxA (COG1995), pdxJ (COG0854)
